Novobiocin biosynthesis - Candidatus Desulfobacillus denitrificans
KEGG pathway ddz00401
Organism: Candidatus Desulfobacillus denitrificans (Prokaryotes > Bacteria > Betaproteobacteria > Desulfobacillus)
Projected from a reference pathway through KEGG orthologs, so not all of it need apply to this organism.
Class: Metabolism > Biosynthesis of other secondary metabolites

Reactions:
  L-Tyrosine <=> 3-(4-Hydroxyphenyl)pyruvate. L-Tyrosine + 2-Oxoglutarate <=> 3-(4-Hydroxyphenyl)pyruvate + L-Glutamate (R00734, EC 2.6.1.57, 2.6.1.9). Catalysed by histidinol-phosphate aminotransferase: DSYM_20070, DSYM_24000; aromatic-amino-acid transaminase: DSYM_15210.
  Prephenate => 3-(4-Hydroxyphenyl)pyruvate. Prephenate + NAD+ <=> 3-(4-Hydroxyphenyl)pyruvate + CO2 + NADH + H+ (R01728, EC 1.3.1.12). Catalysed by prephenate dehydrogenase: DSYM_20060.
